MapMan bin: RNA biosynthesis > DNA-dependent RNA polymerase (Pol) complexes > Pol I-V shared regulatory components > subunit 7
Species: Cardamine hirsuta
Database: MapMan bin assignment (PLAZA 5.0)
Identifier: 15.1.6.5
Parent bin: RNA biosynthesis > DNA-dependent RNA polymerase (Pol) complexes > Pol I-V shared regulatory components

Genes assigned to this bin (5):
- CARHR285370
- CARHR221020
- CARHR220740
- CARHR098840
- CARHR098850
